A KEGG organism pathway
Organism: Parabacteroides distasonis (Prokaryotes > Bacteria > Bacteroidota > Parabacteroides)
Genes are placed on KEGG's reference pathway by orthology. The organism may not use every step.

[Reactions]
  L-Alanine <=> D-Alanine (R00401, EC 5.1.1.1). Catalysed by Alr-MurF fusion protein: BDI_3384.
  D-Alanine => D-Alanyl-D-alanine. ATP + 2 D-Alanine <=> ADP + Orthophosphate + D-Alanyl-D-alanine (R01150, EC 6.3.2.4). Catalysed by D-alanine-D-alanine ligase: BDI_2675.
  D-Glutamine => D-Glutamate. D-Glutamine + H2O <=> D-Glutamate + Ammonia (R01579, EC 3.5.1.2). Catalysed by glutaminase: BDI_0820.
  D-Glutamate => UDP-N-acetylmuramoyl-L-alanyl-D-glutamate. ATP + UDP-N-acetylmuramoyl-L-alanine + D-Glutamate <=> ADP + Orthophosphate + UDP-N-acetylmuramoyl-L-alanyl-D-glutamate (R02783, EC 6.3.2.9). Catalysed by UDP-N-acetylmuramoylalanine--D-glutamate ligase: BDI_2489.
  L-Glutamate <=> D-Glutamate (R00260, EC 5.1.1.3). Catalysed by glutamate racemase: BDI_3702.
  D-Cysteine => Pyruvate. D-Cysteine + H2O <=> Hydrogen sulfide + Ammonia + Pyruvate (R01874, EC 4.4.1.15). Catalysed by D-cysteine desulfhydrase: BDI_0430.
  LL-2,6-Diaminoheptanedioate <=> meso-2,6-Diaminoheptanedioate (R02735, EC 5.1.1.7). Catalysed by diaminopimelate epimerase: BDI_0322.
  meso-2,6-Diaminoheptanedioate => L-Lysine. meso-2,6-Diaminoheptanedioate <=> L-Lysine + CO2 (R00451, EC 4.1.1.20). Catalysed by diaminopimelate decarboxylase: BDI_3837, BDI_2022.

The pathway described above: D-Amino acid metabolism - Parabacteroides distasonis
KEGG pathway pdi00470
Class: Metabolism > Metabolism of other amino acids
